Thiamine diphosphate biosynthesis in Paenibacillus antri

Class: Cofactor biosynthesis. Proteins placed by automatic annotation (unreviewed entries).

Sub-pathway: thiamine diphosphate from thiamine phosphate
Step 1 of 1: thiamine-phosphate kinase (EC 2.7.4.16). Genes: thiL (FE782_11255, A0A5R9GJY8)
  thiamine phosphate + ATP = thiamine diphosphate + ADP [RHEA:15913]

Not placed at a step:
Member: glycine oxidase (EC 1.4.3.19). Genes: thiO (FE782_13535, A0A5R9GEX6)
  glycine + O2 + H2O = glyoxylate + H2O2 + NH4(+) [RHEA:11532]
Member: phosphomethylpyrimidine synthase (EC 4.1.99.17). Genes: thiC (FE782_13515, A0A5R9GJU5)
  5-amino-1-(5-phospho-beta-D-ribosyl)imidazole + S-adenosyl-L-methionine = 4-amino-2-methyl-5-(phosphooxymethyl)pyrimidine + CO + 5'-deoxyadenosine + formate + L-methionine + 3 H(+) [RHEA:24840]
Member: thiazole synthase (EC 2.8.1.10). Genes: thiG (FE782_13530, A0A5R9G6B2)
  [ThiS sulfur-carrier protein]-C-terminal-Gly-aminoethanethioate + 2-iminoacetate + 1-deoxy-D-xylulose 5-phosphate = [ThiS sulfur-carrier protein]-C-terminal Gly-Gly + 2-[(2R,5Z)-2-carboxy-4-methylthiazol-5(2H)-ylidene]ethyl phosphate + 2 H2O + H(+) [RHEA:26297]
